KDO(2)-lipid A biosynthesis in Pseudomonas baltica

Class: Glycolipid biosynthesis. Proteins placed by automatic annotation (unreviewed entries).

Sub-pathway: KDO(2)-lipid A from CMP-3-deoxy-D-manno-octulosonate and lipid IV(A)
Step 3 of 4: Kdo2-lipid IVA acyltransferase (EC 2.3.1.241). Genes: lpxL (H7993_07615, A0A7X1G4X8)
  an alpha-Kdo-(2->4)-alpha-Kdo-(2->6)-lipid IVA + a fatty acyl-[ACP] = an alpha-Kdo-(2->4)-alpha-Kdo-(2->6)-(acyl)-lipid IVA + holo-[ACP] [RHEA:69396]

Not placed at a step:
Other members. Genes: acpP (H7993_10085, A0A7X1G6Q0)
